One subsystem of Aeromonas_bestiarum_S9_bc9_testmultiplegenomes (TheMEMOLab/SalmonMicrobialGenomeAtlas_SMGA), a genome-scale metabolic model of Aeromonas bestiarum: 7 reactions and 10 genes.

1. b-galactosidase, EC 3.2.1.108, 3.2.1.23
   H2O + Lactose => D-Galactose + D-glucose  (cytosol)
   Genes: Aeromonas_bestiarum_S9_bc9__testmultiplegenomes.RAST.CDS.3852

2. Galactokinase
   ATP + D-Galactose => ADP + D-galactopyranose 1-phosphate + H+  (cytosol)
   Genes: Aeromonas_bestiarum_S9_bc9__testmultiplegenomes.RAST.CDS.3845

3. Galactose-1-Phosphate Uridylyltransferase, EC 2.7.7.10, 2.7.7.64
   D-galactopyranose 1-phosphate + H+ + UTP <=> Diphosphate + UDP-D-galactose(2-)  (cytosol)
   Genes: Aeromonas_bestiarum_S9_bc9__testmultiplegenomes.RAST.CDS.3847 or Aeromonas_bestiarum_S9_bc9__testmultiplegenomes.RAST.CDS.3848

4. UDPglucose 4-Epimerase, EC 5.1.3.2
   UDPglucose <=> UDP-D-galactose(2-)  (cytosol)
   Genes: Aeromonas_bestiarum_S9_bc9__testmultiplegenomes.RAST.CDS.3849 or Aeromonas_bestiarum_S9_bc9__testmultiplegenomes.RAST.CDS.597 or Aeromonas_bestiarum_S9_bc9__testmultiplegenomes.RAST.CDS.2522

5. UDPglucose-Hexose-1-Phosphate Uridylyltransferase, EC 2.7.7.12
   D-galactopyranose 1-phosphate + UDPglucose <=> D-Glucose 1-phosphate + UDP-D-galactose(2-)  (cytosol)
   Genes: Aeromonas_bestiarum_S9_bc9__testmultiplegenomes.RAST.CDS.3847 or Aeromonas_bestiarum_S9_bc9__testmultiplegenomes.RAST.CDS.3848

6. UTP-Glucose-1-Phosphate Uridylyltransferase
   D-Glucose 1-phosphate + H+ + UTP <=> Diphosphate + UDPglucose  (cytosol)
   Genes: Aeromonas_bestiarum_S9_bc9__testmultiplegenomes.RAST.CDS.4512

7. Tagatose-bisphosphate aldolase, EC 4.1.2.40
   D-Tagatose 1,6-biphosphate <=> Dihydroxyacetone phosphate + Glyceraldehyde 3-phosphate  (cytosol)
   Genes: Aeromonas_bestiarum_S9_bc9__testmultiplegenomes.RAST.CDS.2862 or Aeromonas_bestiarum_S9_bc9__testmultiplegenomes.RAST.CDS.2855

Subsystem: Galactose metabolism